Organism: Tunturiibacter empetritectus. Proteins placed by automatic annotation (unreviewed entries).

Sub-pathway: L-serine from 3-phospho-D-glycerate
Step 1 of 3: phosphoglycerate dehydrogenase (EC 1.1.1.95); 2-oxoglutarate reductase (EC 1.1.1.399). Genes: HDF08_003409 (A0A852VHY1)
  (2R)-3-phosphoglycerate + NAD(+) = 3-phosphooxypyruvate + NADH + H(+) [RHEA:12641]
  (R)-2-hydroxyglutarate + NAD(+) = 2-oxoglutarate + NADH + H(+) [RHEA:49612]

Pathway: L-serine biosynthesis (amino-acid biosynthesis) in Tunturiibacter empetritectus.
